Organism: Setaria italica
Source: MapMan bin assignment (PLAZA 5.0)

Genes assigned to this bin (2):
- Seita.1G065900
- Seita.1G067900

MapMan bin: RNA processing > pre-mRNA splicing > U1/U2/U4/U5-associated Sm accessory ribonucleoprotein complex > component Sm-F
Identifier: 16.2.2.6
Parent bin: RNA processing > pre-mRNA splicing > U1/U2/U4/U5-associated Sm accessory ribonucleoprotein complex
